TCA cycle in Apilactobacillus kunkeei DSMZ 12361

Genome GCF_019575995.1 (Bacilli); 3 of 16 orthologous groups present.

- SdhA, Succinate dehydrogenase, flavoprotein subunit (COG1053; EC 1.3.5.1): K2W83_RS05410 (WP_054450374.1, 462 aa)
  a quinone + succinate = fumarate + a quinol
- FumC, Fumarase hydratase, class II (COG0114; EC 4.2.1.2): K2W83_RS06340 (WP_054450696.1, 456 aa)
  (S)-malate = fumarate + H2O
- Mdh, Malate dehydrogenase (COG0039; EC 1.1.1.37): K2W83_RS01580 (WP_054449715.1, 316 aa), K2W83_RS03045 (WP_054449896.1, 309 aa), K2W83_RS04435 (WP_054450204.1, 305 aa)
  (S)-malate + NAD(+) = oxaloacetate + NADH + H(+)
Not found in this genome: GltA (COG0372), AcnA (COG1048), AcnB (COG1049), Icd (COG0538), IcdM (COG2838), LeuB (COG0473), SucA (COG0567), SucD (COG0074), SucC (COG0045), SdhB/FrdB (COG0479), TtdA (COG1951), FumA (COG1838), AllD (COG2055)
